EMBL GEMs Lactobacillus manihotivorans DSM 13343 JCM 12514: Cofactor and Prosthetic Group Biosynthesis
Organism: Lactobacillus manihotivorans DSM 13343 JCM 12514
72 reactions and 55 genes.
The model file names no subsystems; reactions are grouped by the subsystem or pathway that their identifiers have in BiGG, VMH, KEGG or MetaCyc, so a group may be only a fragment of its pathway.

1. Acyl-carrier protein synthase, EC 2.7.8.7
   Apoprotein + CoA -> Acyl carrier protein + H+ + Adenosine 3',5'-bisphosphate  (cytosol)
   Genes: WP_054714735.1

2. 4-amino-4-deoxychorismate synthase, EC 2.6.1.85
   Chorismate + L-Glutamine -> 4-amino-4-deoxychorismate + L-Glutamate  (cytosol)
   Genes: WP_056965101.1 and WP_056965103.1

3. 4-aminobenzoate synthase, EC 4.1.3.38
   4-amino-4-deoxychorismate -> 4-Aminobenzoate + H+ + Pyruvate  (cytosol)
   Genes: WP_056962325.1

4. Dihydropteroate synthase, EC 2.5.1.15
   4-Aminobenzoate + 6-hydroxymethyl-dihydropterin pyrophosphate -> Dihydropteroate + Diphosphate  (cytosol)
   Genes: WP_054715799.1

5. Dihydrofolate synthase, EC 6.3.2.17
   ATP + Dihydropteroate + L-Glutamate -> ADP + 7,8-Dihydrofolate + H+ + Phosphate  (cytosol)
   Genes: WP_054714412.1 or WP_054715805.1

6. Dihydrofolate reductase, EC 1.5.1.3
   7,8-Dihydrofolate + H+ + NADPH <-> NADP+ + 5,6,7,8-Tetrahydrofolate  (cytosol)
   Genes: WP_054716368.1 or WP_054716989.1 or WP_056963991.1

7. 1-deoxy-D-xylulose 5-phosphate synthase, EC 2.2.1.7
   Glyceraldehyde 3-phosphate + H+ + Pyruvate -> CO2 + 1-deoxy-D-xylulose 5-phosphate  (cytosol)
   Genes: WP_056963041.1

8. Pyridoxine 5'-phosphate synthase
   1-deoxy-D-xylulose 5-phosphate + NAD+ + O-Phospho-4-hydroxy-L-threonine -> CO2 + H+ + 2 H2O + NADH + Pyridoxine 5'-phosphate + Phosphate  (cytosol)
   Genes: WP_056962647.1

9. Pyridoxine 5-phosphate phosphatase, EC 3.1.3.74
   H2O + Pyridoxine 5'-phosphate -> Phosphate + Pyridoxine  (cytosol)
   Genes: WP_054714674.1 or WP_056962801.1

10. Thiazole phosphate synthesis
   ATP + Dehydroglycine + 1-deoxy-D-xylulose 5-phosphate + H+ + IscS with bound sulfur + NADPH -> 4-Methyl-5-(2-phosphoethyl)-thiazole + AMP + CO2 + 2 H2O + IscS sulfur acceptor protein + NADP+ + Diphosphate  (cytosol)

11. Thiamine-phosphate diphosphorylase, EC 2.5.1.3
   2-Methyl-4-amino-5-hydroxymethylpyrimidine diphosphate + 4-Methyl-5-(2-phosphoethyl)-thiazole + H+ -> Diphosphate + Thiamin monophosphate  (cytosol)
   Genes: WP_056962972.1

12. Thiamine-phosphate kinase, EC 2.7.4.16
   ATP + Thiamin monophosphate -> ADP + Thiamine diphosphate  (cytosol)

13. Thiamin pyrophosphatase, EC 3.6.1.15
   H2O + Thiamine diphosphate -> H+ + Phosphate + Thiamin monophosphate  (cytosol)
   Genes: WP_056964368.1

14. Acidphosphatase, EC 3.1.3.2
   2 H2O + Thiamine diphosphate -> H+ + 2 Phosphate + Thiamin  (cytosol)

15. ISC Cysteine desulfuration
   L-Cysteine + IscS sulfur acceptor protein -> L-Alanine + IscS with bound sulfur  (cytosol)
   Genes: WP_056962227.1 or WP_056962766.1

16. Alanine transaminase
   L-Alanine + Pyridoxal 5'-phosphate -> Pyridoxamine 5'-phosphate + Pyruvate  (cytosol)
   Genes: WP_056962279.1

17. Hypothetical enyme, EC 3.1.3.74
   H2O + Pyridoxamine 5'-phosphate -> Phosphate + Pyridoxamine  (cytosol)
   Genes: WP_056962801.1

18. Pyridoxamine 5'-phosphate oxidase, EC 1.4.3.5
   H2O + O2 + Pyridoxamine 5'-phosphate -> Hydrogen peroxide + Ammonium + Pyridoxal 5'-phosphate  (cytosol)

19. D-alanine transaminase
   D-Alanine + Pyridoxal 5'-phosphate -> Pyridoxamine 5'-phosphate + Pyruvate  (cytosol)
   Genes: WP_056962279.1

20. Pyridoxal 5-phosphate phosphatase, EC 3.1.3.74
   H2O + Pyridoxal 5'-phosphate -> Phosphate + Pyridoxal  (cytosol)
   Genes: WP_054714674.1 or WP_056962801.1 or WP_056962926.1 or WP_056964630.1

21. Pyridoxal kinase, EC 2.7.1.35
   ATP + Pyridoxal -> ADP + H+ + Pyridoxal 5'-phosphate  (cytosol)

22. O-Phospho-4-hydroxy-L-threonine:2-oxoglutarate aminotransferase, EC 2.6.1.52
   L-Glutamate + 2-Oxo-3-hydroxy-4-phosphobutanoate <-> 2-Oxoglutarate + O-Phospho-4-hydroxy-L-threonine  (cytosol)
   Genes: WP_056963801.1 or WP_082611852.1

23. 4-Hydroxy-L-threonine synthase, EC 4.2.3.1
   H2O + O-Phospho-4-hydroxy-L-threonine -> 4-Hydroxy-L-threonine + Phosphate  (cytosol)
   Genes: WP_054717574.1

24. 4-Hydroxy-L-threonine kinase, EC 2.7.1
   4-Hydroxy-L-threonine + ATP -> ADP + H+ + O-Phospho-4-hydroxy-L-threonine  (cytosol)

25. S-adenosylmethione:2-demthylmenaquinole methyltransferase (menaquinone 8), EC 2.1.1.163
   2-Demethylmenaquinol 8 + S-Adenosyl-L-methionine -> S-Adenosyl-L-homocysteine + H+ + Menaquinol 8  (cytosol)

26. Erythrose 4-phosphate dehydrogenase, EC 1.2.1.72
   D-Erythrose 4-phosphate + H2O + NAD+ <-> 4-Phospho-D-erythronate + 2 H+ + NADH  (cytosol)

27. Erythronate 4-phosphate (4per) dehydrogenase, EC 1.1.1.290
   4-Phospho-D-erythronate + NAD+ <-> H+ + NADH + 2-Oxo-3-hydroxy-4-phosphobutanoate  (cytosol)

28. Glutathione oxidoreductase, EC 1.8.1.7
   Oxidized glutathione + H+ + NADPH <-> 2 Reduced glutathione + NADP+  (cytosol)
   Genes: WP_054715671.1 or WP_056963668.1

29. GTP cyclohydrolase I, EC 3.5.4.16
   GTP + H2O -> 2-Amino-4-hydroxy-6-(erythro-1,2,3-trihydroxypropyl)dihydropteridine triphosphate + Formate + H+  (cytosol)
   Genes: WP_054715808.1

30. Dihydroneopterin triphosphate pyrophosphatase, EC 3.6.1.67
   2-Amino-4-hydroxy-6-(erythro-1,2,3-trihydroxypropyl)dihydropteridine triphosphate + H2O -> Dihydroneopterin monophosphate + H+ + Diphosphate  (cytosol)
   Genes: WP_054717200.1 or WP_056963783.1 or WP_056964004.1

31. Dihydroneopterin monophosphate dephosphorylase, EC 3.6.1.-
   Dihydroneopterin monophosphate + H2O -> Dihydroneopterin + Phosphate  (cytosol)
   Genes: WP_056964004.1

32. Dihydroneopterin aldolase reversible, EC 4.1.2.25
   Dihydroneopterin <-> 6-hydroxymethyl dihydropterin + Glycolaldehyde  (cytosol)

33. 6-hydroxymethyl-dihydropterin pyrophosphokinase, EC 2.7.6.3
   6-hydroxymethyl dihydropterin + ATP -> 6-hydroxymethyl-dihydropterin pyrophosphate + AMP + H+  (cytosol)
   Genes: WP_054715810.1

34. GTP diphosphokinase, EC 2.7.6.5
   ATP + GTP -> AMP + Guanosine 3'-diphosphate 5'-triphosphate + H+  (cytosol)
   Genes: WP_054714939.1 or WP_056965130.1

35. Guanosine-5'-triphosphate,3'-diphosphate diphosphatase, EC 3.6.1.40
   Guanosine 3'-diphosphate 5'-triphosphate + H2O -> H+ + Phosphate + Guanosine 3',5'-bis(diphosphate)  (cytosol)
   Genes: WP_056964456.1

36. Guanosine-3',5'-bis(diphosphate) 3'-diphosphatase, EC 3.1.7.2
   H2O + Guanosine 3',5'-bis(diphosphate) -> GDP + Diphosphate  (cytosol)

37. Hydroxyethylthiazole kinase, EC 2.7.1.50
   4-Methyl-5-(2-hydroxyethyl)-thiazole + ATP -> 4-Methyl-5-(2-phosphoethyl)-thiazole + ADP + H+  (cytosol)

38. Hydroxymethylpyrimidine kinase (ATP), EC 2.7.1.49
   4-Amino-5-hydroxymethyl-2-methylpyrimidine + ATP -> 4-Amino-2-methyl-5-phosphomethylpyrimidine + ADP + H+  (cytosol)
   Genes: WP_056962972.1

39. Phosphomethylpyrimidine kinase, EC 2.7.4.7
   4-Amino-2-methyl-5-phosphomethylpyrimidine + ATP -> 2-Methyl-4-amino-5-hydroxymethylpyrimidine diphosphate + ADP  (cytosol)
   Genes: WP_056962972.1

40. 2-Methyl-4-amino-5-hydroxymethylpyrimidine diphosphatase
   2-Methyl-4-amino-5-hydroxymethylpyrimidine diphosphate + H2O -> 4-Amino-2-methyl-5-phosphomethylpyrimidine + H+ + Phosphate  (cytosol)
   Genes: WP_056962926.1 or WP_056964368.1 or WP_056964630.1

41. Isopentenyl-diphosphate D-isomerase, EC 5.3.3.2
   Isopentenyl diphosphate <-> Dimethylallyl diphosphate  (cytosol)
   Genes: WP_054716106.1

42. Dimethylallyltranstransferase, EC 2.5.1.1
   Dimethylallyl diphosphate + Isopentenyl diphosphate -> Geranyl diphosphate + Diphosphate  (cytosol)
   Genes: WP_056962351.1

43. Geranyltranstransferase, EC 2.5.1.10
   Geranyl diphosphate + Isopentenyl diphosphate -> Farnesyl diphosphate + Diphosphate  (cytosol)
   Genes: WP_056962351.1

44. Octaprenyl pyrophosphate synthase, EC 2.5.1.90
   Farnesyl diphosphate + 5 Isopentenyl diphosphate -> All-trans-Octaprenyl diphosphate + 5 Diphosphate  (cytosol)

45. 1,4-dihydroxy-2-naphthoate octaprenyltransferase
   1,4-Dihydroxy-2-naphthoate + All-trans-Octaprenyl diphosphate -> 2-Demethylmenaquinone 8 + CO2 + H+ + Diphosphate  (cytosol)
   Genes: WP_056962533.1

46. Undecaprenyl diphosphate synthase, EC 2.5.1, 2.5.1.31, 2.5.1.
   Farnesyl diphosphate + 8 Isopentenyl diphosphate -> 8 Diphosphate + Undecaprenyl diphosphate  (cytosol)

47. 3-methyl-2-oxobutanoate hydroxymethyltransferase, EC 2.1.2.11
   3-Methyl-2-oxobutanoate + H2O + 5,10-Methylenetetrahydrofolate -> 2-Dehydropantoate + 5,6,7,8-Tetrahydrofolate  (cytosol)

48. 2-dehydropantoate 2-reductase, EC 1.1.1.169
   2-Dehydropantoate + H+ + NADPH -> NADP+ + (R)-Pantoate  (cytosol)
   Genes: WP_056963199.1

49. Pantothenate synthase, EC 6.3.2.1
   Beta-Alanine + ATP + (R)-Pantoate -> AMP + H+ + (R)-Pantothenate + Diphosphate  (cytosol)

50. Pantothenate kinase, EC 2.7.1.33
   ATP + (R)-Pantothenate -> D-4'-Phosphopantothenate + ADP + H+  (cytosol)
   Genes: WP_054713804.1 or WP_054715153.1

51. Phosphopantothenate-cysteine ligase, EC 6.3.2.5
   D-4'-Phosphopantothenate + CTP + L-Cysteine -> N-((R)-4-Phosphopantothenoyl)-L-cysteine + CMP + H+ + Diphosphate  (cytosol)
   Genes: WP_056962304.1

52. Phosphopantothenoylcysteine decarboxylase, EC 4.1.1.36
   N-((R)-4-Phosphopantothenoyl)-L-cysteine + H+ -> CO2 + Pantetheine 4'-phosphate  (cytosol)
   Genes: WP_056962304.1

53. Pantetheine-phosphate adenylyltransferase, EC 2.7.7.3
   ATP + H+ + Pantetheine 4'-phosphate -> Dephospho-CoA + Diphosphate  (cytosol)
   Genes: WP_054713832.1

54. Dephospho-CoA kinase, EC 2.7.1.24
   ATP + Dephospho-CoA -> ADP + CoA + H+  (cytosol)
   Genes: WP_056964111.1

55. NAD diphosphatase, EC 3.6.1.9
   H2O + NAD+ -> AMP + 2 H+ + NMN  (cytosol)
   Genes: WP_056964143.1

56. Nicotinamide-nucleotide adenylyltransferase, EC 2.7.7.18
   ATP + H+ + NMN -> NAD+ + Diphosphate  (cytosol)
   Genes: WP_056964700.1

57. NAD kinase, EC 2.7.1.23
   ATP + NAD+ -> ADP + H+ + NADP+  (cytosol)
   Genes: WP_054714942.1

58. NAD nucleosidase, EC 3.5.1.-
   H2O + NAD+ -> ADPribose + H+ + Nicotinamide  (cytosol)

59. Nicotinamidase, EC 3.5.1.19
   H2O + Nicotinamide -> Nicotinate + Ammonium  (cytosol)
   Genes: WP_054717644.1 or WP_056964604.1 or WP_056965213.1

60. NADP phosphatase, EC 3.1.3.-
   H2O + NADP+ -> NAD+ + Phosphate  (cytosol)

61. NAD synthase (nh3), EC 6.3.1.5
   ATP + Deamino-NAD+ + Ammonium -> AMP + H+ + NAD+ + Diphosphate  (cytosol)
   Genes: WP_056963553.1

62. Naphthoate synthase, EC 4.1.3.36
   O-Succinylbenzoyl-CoA -> CoA + 1,4-Dihydroxy-2-naphthoate  (cytosol)

63. Riboflavin kinase, EC 2.7.1.26
   ATP + Riboflavin -> ADP + FMN + H+  (cytosol)
   Genes: WP_056965091.1

64. FMN adenylyltransferase, EC 2.7.7.2
   ATP + FMN + H+ -> FAD + Diphosphate  (cytosol)
   Genes: WP_056965091.1

65. FMN reductase, EC 1.5.1.42
   FMN + H+ + NADH -> Reduced FMN + NAD+  (cytosol)
   Genes: WP_054716824.1 or WP_056964153.1

66. FMN reductase, EC 1.5.1.39
   FMN + H+ + NADPH -> Reduced FMN + NADP+  (cytosol)
   Genes: WP_056964153.1

67. Ribosylnicotinamide kinase, EC 2.7.1.22
   ATP + N Ribosylnicotinamide C11H15N2O5 -> ADP + H+ + NMN  (cytosol)
   Genes: WP_056965205.1

68. Tyrosine lyase, EC 4.1.99.19
   S-Adenosyl-L-methionine + NADPH + L-Tyrosine -> P-Cresol + 5'-Deoxyadenosine + Dehydroglycine + H+ + L-Methionine + NADP+  (cytosol)

69. 5'-deoxyadenosine nuclosidase
   5'-Deoxyadenosine + H2O -> 5'-deoxyribose + Adenine  (cytosol)
   Genes: WP_054715444.1

70. Iron-sulfur cluster damage (peroxide, spontaneous)
   2 [4Fe-4S] iron-sulfur cluster + 2 H+ + Hydrogen peroxide -> 2 [3Fe-4S] damaged iron-sulfur cluster + 2 Fe3+ + 2 H2O  (cytosol)
   Genes: none (spontaneous)

71. Iron-sulfur cluster repair
   [3Fe-4S] damaged iron-sulfur cluster + Fe2+ -> [4Fe-4S] iron-sulfur cluster  (cytosol)

72. Iron-sulfur cluster damage (nitrous oxide, spontaneous)
   2 [4Fe-4S] iron-sulfur cluster + 2 H+ + 2 Nitric oxide -> 2 [3Fe-4S] damaged iron-sulfur cluster + 2 Fe3+ + H2O + Nitrous oxide  (cytosol)
   Genes: none (spontaneous)

Genes: WP_056962926.1, WP_056964368.1, WP_056964630.1, WP_054717574.1, WP_054715444.1, WP_054714735.1, WP_056962325.1, WP_056965101.1, WP_056965103.1, WP_056962279.1, WP_054716368.1, WP_054716989.1, WP_056963991.1, WP_054714412.1, WP_054715805.1, WP_056962533.1, WP_054715799.1, WP_056962351.1, WP_056964004.1, WP_054717200.1, WP_056963783.1, WP_056964111.1, WP_056963199.1, WP_056963041.1, WP_056965091.1, WP_054716824.1, WP_056964153.1, WP_054715671.1, WP_056963668.1, WP_054715808.1, WP_056964456.1, WP_054714939.1, WP_056965130.1, WP_056962972.1, WP_054715810.1, WP_056962801.1, WP_056962227.1, WP_056962766.1, WP_054716106.1, WP_056964143.1, WP_054714942.1, WP_056963553.1, WP_056964700.1, WP_054717644.1, WP_056964604.1, WP_056965213.1, WP_056963801.1, WP_082611852.1, WP_056962647.1, WP_054714674.1, WP_054713804.1, WP_054715153.1, WP_056962304.1, WP_054713832.1, WP_056965205.1